Carbohydrate metabolism > trehalose metabolism > trehalose-6-phosphate phosphatase
Miscanthus sinensis, MapMan bin assignment (PLAZA 5.0)

Identifier: 3.3.2
Parent bin: Carbohydrate metabolism > trehalose metabolism

Genes assigned to this bin (20):
Misin07G433500, Misin19G096900, Misin02G324200, Misin13G097200, Misin08G229700, Misin03G340100, Misin02G276600, Misin02G325700, Misin03G340000, Misin04G286000, Misin01G286700, Misin03G153200, Misin04G363900, Misin08G307100, Misin07G319500, Misin18G097600, Misin07G476400, Misin03G263400, Misin04G171600, MisinT492200
